Organism: Laribacter hongkongensis HLHK9, genome GCF_000021025.1 (Betaproteobacteria); 19 of 23 orthologous groups of one pathway present.

- AroGA, 3-deoxy-D-arabino-heptulosonate 7-phosphate (DAHP) synthase (COG2876; EC 2.5.1.54): LHK_RS07355 (WP_012697085.1, 339 aa)
  D-erythrose 4-phosphate + phosphoenolpyruvate + H2O = 7-phospho-2-dehydro-3-deoxy-D-arabino-heptonate + phosphate
- AroG1, 3-deoxy-D-arabino-heptulosonate 7-phosphate (DAHP) synthase (COG0722; EC 2.5.1.54): LHK_RS00180 (WP_012695529.1, 356 aa)
  D-erythrose 4-phosphate + phosphoenolpyruvate + H2O = 7-phospho-2-dehydro-3-deoxy-D-arabino-heptonate + phosphate
- AroB, 3-dehydroquinate synthetase (COG0337; EC 4.2.3.4): LHK_RS13535 (WP_012698398.1, 362 aa)
  7-phospho-2-dehydro-3-deoxy-D-arabino-heptonate = 3-dehydroquinate + phosphate
- AroQ, 3-dehydroquinate dehydratase (COG0757; EC 4.2.1.10): LHK_RS02840 (WP_012696082.1, 155 aa)
  3-dehydroquinate = 3-dehydroshikimate + H2O
- AroE, Shikimate 5-dehydrogenase (COG0169; EC 1.1.1.25): LHK_RS08540 (WP_012697343.1, 273 aa)
  shikimate + NADP(+) = 3-dehydroshikimate + NADPH + H(+)
- AroK, Shikimate kinase (COG0703; EC 2.7.1.71): LHK_RS13540 (WP_012698399.1, 175 aa)
  shikimate + ATP = 3-phosphoshikimate + ADP + H(+)
- AroA, 5-enolpyruvylshikimate-3-phosphate synthase (COG0128; EC 2.5.1.19): LHK_RS04125 (WP_012696352.1, 428 aa)
  3-phosphoshikimate + phosphoenolpyruvate = 5-O-(1-carboxyvinyl)-3-phosphoshikimate + phosphate
- AroC, Chorismate synthase (COG0082; EC 4.2.3.5): LHK_RS11420 (WP_012697987.1, 366 aa)
  5-O-(1-carboxyvinyl)-3-phosphoshikimate = chorismate + phosphate
- PheA, Chorismate mutase (COG1605; EC 5.4.99.5): LHK_RS08380 (WP_012697310.1, 356 aa), LHK_RS10415 (WP_012697761.1, 100 aa)
  chorismate = prephenate
- PheA2, Prephenate dehydratase (COG0077; EC 4.2.1.51): LHK_RS08380 (WP_012697310.1, 356 aa)
  prephenate + H(+) = 3-phenylpyruvate + CO2 + H2O
- TyrA, Prephenate dehydrogenase (COG0287; EC 1.3.1.12): LHK_RS11600 (WP_244878729.1, 285 aa)
  prephenate + NAD(+) = 3-(4-hydroxyphenyl)pyruvate + CO2 + NADH
- TrpE, Anthranilate/para-aminobenzoate synthases component I (COG0147): LHK_RS02740 (WP_012696063.1, 432 aa), LHK_RS08395 (WP_228369843.1, 489 aa)
- PabA, Anthranilate/para-aminobenzoate synthase component II (glutamine amidotransferase) (COG0512): LHK_RS06855 (WP_012696970.1, 189 aa)
- TrpD, Anthranilate phosphoribosyltransferase glycosyltransferase domain (COG0547; EC 2.4.2.18): LHK_RS06850 (WP_012696969.1, 342 aa)
  N-(5-phospho-beta-D-ribosyl)anthranilate + diphosphate = 5-phospho-alpha-D-ribose 1-diphosphate + anthranilate
- TrpF, Phosphoribosylanthranilate isomerase (COG0135; EC 5.3.1.24): LHK_RS05810 (WP_012696727.1, 211 aa)
  N-(5-phospho-beta-D-ribosyl)anthranilate = 1-(2-carboxyphenylamino)-1-deoxy-D-ribulose 5-phosphate
- TrpC, Indole-3-glycerol phosphate synthase (COG0134; EC 4.1.1.48): LHK_RS06635 (WP_012696923.1, 263 aa)
  1-(2-carboxyphenylamino)-1-deoxy-D-ribulose 5-phosphate + H(+) = (1S,2R)-1-C-(indol-3-yl)glycerol 3-phosphate + CO2 + H2O
- TrpA, Tryptophan synthase alpha chain (COG0159; EC 4.2.1.20): LHK_RS05820 (WP_012696729.1, 264 aa)
  (1S,2R)-1-C-(indol-3-yl)glycerol 3-phosphate + L-serine = D-glyceraldehyde 3-phosphate + L-tryptophan + H2O
- TrpB, Tryptophan synthase beta chain (COG0133; EC 4.2.1.20): LHK_RS05815 (WP_012696728.1, 399 aa)
  (1S,2R)-1-C-(indol-3-yl)glycerol 3-phosphate + L-serine = D-glyceraldehyde 3-phosphate + L-tryptophan + H2O
- TrpB2, Predicted alternative tryptophan synthase beta-subunit (paralog of TrpB) (COG1350; EC 4.2.1.20): LHK_RS11565 (WP_012698013.1, 449 aa)
  (1S,2R)-1-C-(indol-3-yl)glycerol 3-phosphate + L-serine = D-glyceraldehyde 3-phosphate + L-tryptophan + H2O
Not found in this genome: AroG2 (COG3200), AroD (COG0710), AroK2 (COG1685), AroH (COG4401)

Pathway or system: Aromatic amino acid biosynthesis.
